Pathway: Folate transport and metabolism - Microbispora hainanensis
KEGG pathway mhai04981
Organism: Microbispora hainanensis (Prokaryotes > Bacteria > Actinomycetota > Microbispora)
Derived from the reference map by orthology, which does not show that the pathway is active here.
Class: Organismal Systems > Digestive system

[Genes]
OHB01_05690: 5-formyltetrahydrofolate cyclo-ligase [K01934; EC 6.3.3.2]
OHB01_26780: 5-formyltetrahydrofolate cyclo-ligase [K01934; EC 6.3.3.2]
OHB01_19075: serine hydroxymethyltransferase [K00600; EC 2.1.2.1]
OHB01_37540: serine hydroxymethyltransferase [K00600; EC 2.1.2.1]
mmuM (OHB01_23650): homocysteine S-methyltransferase [K00547; EC 2.1.1.10]
metH (OHB01_33950): methionine synthase [K00548; EC 2.1.1.13]
